A KEGG organism pathway
Organism: Streptomyces nigrescens (Prokaryotes > Bacteria > Actinomycetota > Streptomyces)
Genes are placed on KEGG's reference pathway by orthology. The organism may not use every step.

Reactions:
Cephalosporin C => Deacetylcephalosporin C. Cephalosporin C + H2O <=> Deacetylcephalosporin C + Acetate (R03062, EC 3.1.1.41). Catalysed by cephalosporin-C deacetylase: axeA (HEK616_44230).
Cephalosporin C => (7R)-7-(5-Carboxy-5-oxopentanoyl)aminocephalosporinate. Cephalosporin C + H2O + Oxygen <=> (7R)-7-(5-Carboxy-5-oxopentanoyl)aminocephalosporinate + Ammonia + Hydrogen peroxide (R07400, EC 1.4.3.3). Catalysed by D-amino-acid oxidase: HEK616_45860.
Penicillin => 6-Aminopenicillanate. Penicillin + H2O <=> Carboxylate + 6-Aminopenicillanate (R02170, EC 3.5.1.11). Catalysed by penicillin G amidase: HEK616_01300.
Penicillin => Penicilloic acid. Penicillin + H2O <=> Penicilloic acid (R06363, EC 3.5.2.6). Catalysed by beta-lactamase class A: HEK616_37640.

The pathway described above: Penicillin and cephalosporin biosynthesis - Streptomyces nigrescens
KEGG pathway snig00311
Class: Metabolism > Biosynthesis of other secondary metabolites
